Protein biosynthesis > translation elongation > eEF2 mRNA-translocation factor activity > regulatory eEF2 diphthamide-modification > diphthine amidation accessory protein (DPH7)
Elaeis guineensis, MapMan bin assignment (PLAZA 5.0)

Identifier: 17.5.2.2.7
Parent bin: Protein biosynthesis > translation elongation > eEF2 mRNA-translocation factor activity > regulatory eEF2 diphthamide-modification

Genes assigned to this bin (1):
- p5.00_sc00036_p0224
